Organism: Otolemur garnettii. Proteins placed by automatic annotation (unreviewed entries).

Member: N-acylneuraminate cytidylyltransferase (EC 2.7.7.43). Genes: ENSOGAG00000001973.2 (H0WJS0)
  an N-acylneuraminate + CTP = a CMP-N-acyl-beta-neuraminate + diphosphate [RHEA:11344]
Member: CMP-N-acetylneuraminate monooxygenase (EC 1.14.18.2). Genes: LOC100944927 (H0WJ77)
  CMP-N-acetyl-beta-neuraminate + 2 Fe(II)-[cytochrome b5] + O2 + 2 H(+) = CMP-N-glycoloyl-beta-neuraminate + 2 Fe(III)-[cytochrome b5] + H2O [RHEA:16145]

Pathway: N-acetylneuraminate metabolism (amino-sugar metabolism) in Otolemur garnettii.
